Organism: Mus musculus
Source: Rat Genome Database disease ontology annotations
Evidence codes: ISO sequence orthology

Genes annotated directly (1):
- Nemf (nuclear export mediator factor): ISO from OMIM; ISO from ClinVar PMID:25741868

Disease: Intellectual Developmental Disorder with Speech Delay and Axonal Peripheral Neuropathy
Identifier: DOID:9004881
Synonyms: IDDSAPN; NEMF-RELATED CONDITION
Parent terms: is a intellectual disability; is a peripheral nervous system disease; is a Language Development Disorders
